Organism: Marinihelvus fidelis. Proteins placed by automatic annotation (unreviewed entries).

Sub-pathway: dimethylallyl diphosphate from (2E)-4-hydroxy-3-methylbutenyl diphosphate
Step 1 of 1: 4-hydroxy-3-methylbut-2-enyl diphosphate reductase (EC 1.17.7.4). Genes: ispH (F3N42_04795, A0A5N0TBZ8)
  isopentenyl diphosphate + 2 oxidized [2Fe-2S]-[ferredoxin] + H2O = (2E)-4-hydroxy-3-methylbut-2-enyl diphosphate + 2 reduced [2Fe-2S]-[ferredoxin] + 2 H(+) [RHEA:24488]
  dimethylallyl diphosphate + 2 oxidized [2Fe-2S]-[ferredoxin] + H2O = (2E)-4-hydroxy-3-methylbut-2-enyl diphosphate + 2 reduced [2Fe-2S]-[ferredoxin] + 2 H(+) [RHEA:24825]

Pathway: dimethylallyl diphosphate biosynthesis (isoprenoid biosynthesis) in Marinihelvus fidelis.
